Biotin metabolism - Hymenobacter weizhouensis
KEGG pathway hyu00780
Organism: Hymenobacter weizhouensis (Prokaryotes > Bacteria > Bacteroidota > Hymenobacter)
The steps and any description are KEGG's general ones. This genome's genes are matched to them by orthology.
Only part of this genome's gene assignments is listed here.
Class: Metabolism > Metabolism of cofactors and vitamins

[Biotin biosynthesis, pimeloyl-ACP/CoA => biotin (module M00123, partly present)]
Step 1: Pimeloyl-[acyl-carrier protein] => 8-Amino-7-oxononanoate. Reaction R10124.
Step 2: New starting compound: Pimeloyl-CoA => 8-Amino-7-oxononanoate. Reaction R03210.
Step 3: 8-Amino-7-oxononanoate => 7,8-Diaminononanoate. S-Adenosyl-L-methionine + 8-Amino-7-oxononanoate <=> S-Adenosyl-4-methylthio-2-oxobutanoate + 7,8-Diaminononanoate (R03231, EC 2.6.1.62). Catalysed by adenosylmethionine---8-amino-7-oxononanoate aminotransferase: bioA (OIS53_07605).
Step 4: 7,8-Diaminononanoate => Dethiobiotin. ATP + 7,8-Diaminononanoate + CO2 <=> ADP + Orthophosphate + Dethiobiotin (R03182, EC 6.3.3.3). Catalysed by dethiobiotin synthetase: bioD (OIS53_07600).
Step 5: Dethiobiotin => Biotin. Dethiobiotin + Sulfur donor + 2 S-Adenosyl-L-methionine + 2 e- + 2 H+ <=> Biotin + 2 L-Methionine + 2 5'-Deoxyadenosine (R01078, EC 2.8.1.6). Catalysed by biotin synthase: bioB (OIS53_07580).

[Further reactions]
- Malonyl-[acp] methyl ester => 3-Ketoglutaryl-[acp] methyl ester. Malonyl-[acp] methyl ester + Malonyl-[acyl-carrier protein] <=> 3-Ketoglutaryl-[acp] methyl ester + CO2 + Acyl-carrier protein (R10115, EC 2.3.1.179). Catalysed by 3-oxoacyl-[acyl-carrier-protein] synthase II: fabF (OIS53_10510).
- Glutaryl-[acp] methyl ester => 3-Ketopimeloyl-[acp] methyl ester. Glutaryl-[acp] methyl ester + Malonyl-[acyl-carrier protein] <=> 3-Ketopimeloyl-[acp] methyl ester + CO2 + Acyl-carrier protein (R10119, EC 2.3.1.179). Catalysed by 3-oxoacyl-[acyl-carrier-protein] synthase II: fabF.
- 8-Amino-7-(carboxyamino)nonanoate => Dethiobiotin. 8-Amino-7-(carboxyamino)nonanoate + ATP <=> Dethiobiotin + ADP + Orthophosphate (R12934, EC 6.3.3.3). Catalysed by dethiobiotin synthetase: bioD.
